Organism: Aquibium microcysteis NIBR3, genome GCF_014495845.1 (Alphaproteobacteria); 2 of 3 orthologous groups of one pathway present.

- LipA, Lipoate synthase (COG0320; EC 2.8.1.8): IAI54_RS06215 (WP_187971524.1, 320 aa)
  [[Fe-S] cluster scaffold protein carrying a second [4Fe-4S](2+) cluster] + N(6)-octanoyl-L-lysyl-[protein] + 2 oxidized [2Fe-2S]-[ferredoxin] + 2 S-adenosyl-L-methionine + 4 H(+) = [[Fe-S] cluster scaffold protein] + N(6)-[(R)-dihydrolipoyl]-L-lysyl-[protein] + 4 Fe(3+) + 2 hydrogen sulfide + 2 5'-deoxyadenosine + 2 L-methionine + 2 reduced [2Fe-2S]-[ferredoxin]
- LipB, Lipoate-protein ligase B (COG0321; EC 2.3.1.181): IAI54_RS06400 (WP_187971558.1, 238 aa)
  octanoyl-[ACP] + L-lysyl-[protein] = N(6)-octanoyl-L-lysyl-[protein] + holo-[ACP] + H(+)
Not found in this genome: LplA (COG0095)

Pathway or system: Lipoate biosynthesis.
